A KEGG organism pathway
Organism: Neorhizobium petrolearium (Prokaryotes > Bacteria > Alphaproteobacteria > Neorhizobium)
Derived from the reference map by orthology, which does not show that the pathway is active here.

## Reaction sequence 1
(1) Propanoyl-CoA => (S)-Methylmalonyl-CoA. ATP + Propanoyl-CoA + HCO3- <=> ADP + Orthophosphate + (S)-Methylmalonyl-CoA (R01859, EC 6.4.1.3). Catalysed by propionyl-CoA carboxylase alpha subunit: QEO92_24970; propionyl-CoA carboxylase beta subunit: QEO92_24955.
(2) (S)-Methylmalonyl-CoA <=> (R)-Methylmalonyl-CoA. (R)-Methylmalonyl-CoA <=> (S)-Methylmalonyl-CoA (R02765, EC 5.1.99.1). Catalysed by methylmalonyl-CoA/ethylmalonyl-CoA epimerase: mce (QEO92_06610).
(3) (R)-Methylmalonyl-CoA <=> Succinyl-CoA (R00833, EC 5.4.99.2). Catalysed by methylmalonyl-CoA mutase: scpA (QEO92_24975).

## Further reactions
  Propanoyl-CoA <=> Propenoyl-CoA. Electron-transferring flavoprotein + Propanoyl-CoA <=> Reduced electron-transferring flavoprotein + Propenoyl-CoA (R04432, EC 1.3.8.1). Catalysed by butyryl-CoA dehydrogenase: QEO92_31205, QEO92_31370.
  Propenoyl-CoA <=> 3-Hydroxypropionyl-CoA. 3-Hydroxypropionyl-CoA <=> Propenoyl-CoA + H2O (R03045, EC 4.2.1.17). Catalysed by enoyl-CoA hydratase: QEO92_26840; 3-hydroxyacyl-CoA dehydrogenase / enoyl-CoA hydratase / 3-hydroxybutyryl-CoA epimerase: QEO92_01050.
  3-Oxopropanoate => Acetyl-CoA. 3-Oxopropanoate + CoA + NAD+ <=> Acetyl-CoA + CO2 + NADH + H+ (R00705, EC 1.2.1.18, 1.2.1.27). Catalysed by malonate-semialdehyde dehydrogenase (acetylating) / methylmalonate-semialdehyde dehydrogenase: QEO92_01785.
  3-Oxopropanoate => Acetyl-CoA. 3-Oxopropanoate + CoA + NADP+ <=> Acetyl-CoA + CO2 + NADPH + H+ (R00706, EC 1.2.1.18). Catalysed by malonate-semialdehyde dehydrogenase (acetylating) / methylmalonate-semialdehyde dehydrogenase: QEO92_01785.
  Propanoyl-CoA <=> Propionyladenylate. Propionyladenylate + CoA <=> AMP + Propanoyl-CoA (R00926, EC 6.2.1.1, 6.2.1.17). Catalysed by acetyl-CoA synthetase: QEO92_20515, acs (QEO92_23515); propionyl-CoA synthetase: QEO92_23525.
  Propionyladenylate <=> Propanoate. ATP + Propanoate <=> Diphosphate + Propionyladenylate (R01354, EC 6.2.1.1, 6.2.1.17). Catalysed by acetyl-CoA synthetase: QEO92_20515, acs; propionyl-CoA synthetase: QEO92_23525.
  Propanoate <=> Propanoyl-CoA. ATP + Propanoate + CoA <=> ADP + Orthophosphate + Propanoyl-CoA (R00920, EC 6.2.1.13). Catalysed by acetate---CoA ligase (ADP-forming): QEO92_29740, QEO92_31300.
  Thiamin diphosphate + 2-Oxobutanoate => 2-(alpha-Hydroxypropyl)thiamine diphosphate. 2-Oxobutanoate + Thiamin diphosphate <=> 2-(alpha-Hydroxypropyl)thiamine diphosphate + CO2 (R10996, EC 1.2.4.4). Catalysed by 2-oxoisovalerate dehydrogenase E1 component subunit alpha: QEO92_16190; 2-oxoisovalerate dehydrogenase E1 component subunit beta: QEO92_16185.
  2-(alpha-Hydroxypropyl)thiamine diphosphate + Enzyme N6-(lipoyl)lysine <=> Enzyme N6-(S-propyldihydrolipoyl)lysine + Thiamin diphosphate (R10997, EC 1.2.4.4). Catalysed by 2-oxoisovalerate dehydrogenase E1 component subunit alpha: QEO92_16190; 2-oxoisovalerate dehydrogenase E1 component subunit beta: QEO92_16185.
  Enzyme N6-(S-propyldihydrolipoyl)lysine => Enzyme N6-(dihydrolipoyl)lysine + Propanoyl-CoA. Propanoyl-CoA + Enzyme N6-(dihydrolipoyl)lysine <=> CoA + Enzyme N6-(S-propyldihydrolipoyl)lysine (R10998, EC 2.3.1.168). Catalysed by 2-oxoisovalerate dehydrogenase E2 component (dihydrolipoyl transacylase): QEO92_16180.
  Enzyme N6-(dihydrolipoyl)lysine => Enzyme N6-(lipoyl)lysine. Enzyme N6-(dihydrolipoyl)lysine + NAD+ <=> Enzyme N6-(lipoyl)lysine + NADH + H+ (R07618, EC 1.8.1.4). Catalysed by dihydrolipoyl dehydrogenase: lpdA (QEO92_08780), lpdA (QEO92_16175), lpdA (QEO92_21315).
  Propanoate <=> Propanoyl phosphate. ATP + Propanoate <=> ADP + Propanoyl phosphate (R01353, EC 2.7.2.1). Catalysed by acetate kinase: QEO92_10930.
  Propenoyl-CoA => Propanoyl-CoA. Propanoyl-CoA + NADP+ <=> Propenoyl-CoA + NADPH + H+ (R00919, EC 1.3.1.-). Catalysed by acrylyl-CoA reductase (NADPH): QEO92_30290.
  3-Oxopropanoate <=> beta-Alanine. L-Alanine + 3-Oxopropanoate <=> Pyruvate + beta-Alanine (R00907, EC 2.6.1.18). Catalysed by beta-alanine--pyruvate transaminase: QEO92_12890, QEO92_14665.
  Acetyl-CoA => Malonyl-CoA. ATP + Acetyl-CoA + HCO3- <=> ADP + Orthophosphate + Malonyl-CoA (R00742, EC 6.4.1.2). Catalysed by acetyl-CoA carboxylase, biotin carboxylase subunit: accC (QEO92_06845); acetyl-CoA carboxylase carboxyl transferase subunit alpha: QEO92_20800; acetyl-CoA carboxylase carboxyl transferase subunit beta: accD (QEO92_23690); acetyl-CoA carboxylase biotin carboxyl carrier protein: accB (QEO92_06850).
  Malonyl-CoA => Acetyl-CoA. Malonyl-CoA <=> Acetyl-CoA + CO2 (R00233, EC 4.1.1.9). Catalysed by malonyl-CoA decarboxylase: QEO92_24345.
  (S)-Methylmalonate semialdehyde => Propanoyl-CoA. (S)-Methylmalonate semialdehyde + CoA + NAD+ <=> Propanoyl-CoA + CO2 + NADH + H+ (R00935, EC 1.2.1.27). Catalysed by malonate-semialdehyde dehydrogenase (acetylating) / methylmalonate-semialdehyde dehydrogenase: QEO92_01785.
  Succinate <=> Succinyl-CoA. ATP + Succinate + CoA <=> ADP + Orthophosphate + Succinyl-CoA (R00405, EC 6.2.1.5). Catalysed by succinyl-CoA synthetase alpha subunit: sucD (QEO92_21340); succinyl-CoA synthetase beta subunit: sucC (QEO92_21345).
  Glycerone phosphate => Methylglyoxal. Glycerone phosphate <=> Methylglyoxal + Orthophosphate (R01016, EC 4.2.3.3). Catalysed by methylglyoxal synthase: QEO92_25865.
  Hydroxyacetone => Propane-1,2-diol. Propane-1,2-diol + NAD+ <=> Hydroxyacetone + NADH + H+ (R10717, EC 1.1.1.6). Catalysed by glycerol dehydrogenase: QEO92_27380.
  (S)-Lactaldehyde <=> Methylglyoxal. (S)-Lactaldehyde + NAD+ <=> Methylglyoxal + NADH + H+ (R10715, EC 1.1.1.6). Catalysed by glycerol dehydrogenase: QEO92_27380.

## Compounds on the reference map, across all species
Acetyl-CoA; Succinate; Thiamin diphosphate; Malonyl-CoA; Succinyl-CoA; beta-Alanine; Propanoyl-CoA; 2-Oxobutanoate; Glycerone phosphate; Propanoate; (S)-Lactate; 3-Oxopropanoate; (S)-Lactaldehyde; Propanal; Acrylic acid; Methylglyoxal; Propane-1,2-diol; (S)-Methylmalonyl-CoA; Propynoate; Lactoyl-CoA; Propenoyl-CoA; 3-Hydroxypropanoate; (R)-Methylmalonyl-CoA; Methylmalonate; 2-Methylcitrate; beta-Alanyl-CoA; Propanoyl phosphate; (Z)-But-2-ene-1,2,3-tricarboxylate; (2S,3R)-3-Hydroxybutane-1,2,3-tricarboxylate; Hydroxyacetone; 3-Hydroxypropionyl-CoA; Propane-1-ol; Propionyladenylate; 2-Hydroxybutanoic acid; 3-Oxopropionyl-CoA; (S)-Methylmalonate semialdehyde; Enzyme N6-(lipoyl)lysine; Enzyme N6-(dihydrolipoyl)lysine; 2-(alpha-Hydroxypropyl)thiamine diphosphate; Enzyme N6-(S-propyldihydrolipoyl)lysine; 2-Methyl-trans-aconitate

This pathway is Propanoate metabolism - Neorhizobium petrolearium.
KEGG pathway npm00640
Class: Metabolism > Carbohydrate metabolism

## Modules complete in this genome
  Propanoyl-CoA metabolism, propanoyl-CoA => succinyl-CoA (M00741)

## Related pathways
  Glycolysis / Gluconeogenesis; Citrate cycle (TCA cycle); Glycine, serine and threonine metabolism; Cysteine and methionine metabolism; Valine, leucine and isoleucine degradation; beta-Alanine metabolism; Pyruvate metabolism; C5-Branched dibasic acid metabolism; Pantothenate and CoA biosynthesis
